MapMan bin: Phytohormone action > ethylene > perception and signal transduction > EIN3-substrate-adaptor of SCF ubiquitin protein ligase complex (EBF)
Species: Daucus carota
Database: MapMan bin assignment (PLAZA 5.0)
Identifier: 11.5.2.9
Parent bin: Phytohormone action > ethylene > perception and signal transduction

Genes assigned to this bin (3):
- DCAR_006219
- DCAR_014888
- DCAR_017808
